Vitamin B6 metabolism in Aliivibrio sp.
Subsystem of Aliivibrio_sp__A23_bc67__testmultiplegenomes_RAST_fbamodel_SEED_model (TheMEMOLab/SalmonMicrobialGenomeAtlas_SMGA), a genome-scale metabolic model of Aliivibrio sp.. It holds 12 reactions and 9 genes.
The model file names no subsystems; reactions are grouped by the subsystem or pathway that their identifiers have in BiGG, VMH, KEGG or MetaCyc, so a group may be only a fragment of its pathway.

1. pyridoxine 5'-phosphate synthase (rxn04070_c0), EC 2.6.99.2
   1-deoxy-D-xylulose5-phosphate + 3-Amino-2-oxopropyl phosphate -> 2 H2O + Phosphate + H+ + Pyridoxine phosphate  (cytosol_0)
   Genes: Aliivibrio_sp._A23_bc67__testmultiplegenomes.RAST.CDS.714

2. Pyridoxine 5-phosphate:oxygen oxidoreductase (deaminating) (rxn00209_c0), EC 1.4.3.5
   O2 + Pyridoxine phosphate -> Pyridoxal phosphate + H2O2  (cytosol_0)
   Genes: Aliivibrio_sp._A23_bc67__testmultiplegenomes.RAST.CDS.3664

3. pyridoxal-5'-phosphate phosphohydrolase (rxn00123_c0), EC 3.1.3.74
   H2O + Pyridoxal phosphate -> Phosphate + Pyridoxal  (cytosol_0)
   Genes: Aliivibrio_sp._A23_bc67__testmultiplegenomes.RAST.CDS.331

4. ATP:pyridoxal 5'-phosphotransferase (rxn00124_c0), EC 2.7.1.35
   ATP + Pyridoxal -> ADP + Pyridoxal phosphate + H+  (cytosol_0)
   Genes: Aliivibrio_sp._A23_bc67__testmultiplegenomes.RAST.CDS.742

5. D-erythrose 4-phosphate:NAD+ oxidoreductase (rxn01331_c0), EC 1.2.1.72
   H2O + NAD + D-Erythrose4-phosphate -> NADH + 2 H+ + 4-Phosphoerythronate  (cytosol_0)
   Genes: Aliivibrio_sp._A23_bc67__testmultiplegenomes.RAST.CDS.2604

6. 4-phospho-D-erythronate:NAD+ 2-oxidoreductase (rxn02939_c0), EC 1.1.1.290
   NAD + 4-Phosphoerythronate <-> NADH + H+ + 2-Oxo-3-hydroxy-4-phosphobutanoate  (cytosol_0)
   Genes: Aliivibrio_sp._A23_bc67__testmultiplegenomes.RAST.CDS.1106

7. O-Phospho-4-hydroxy-L-threonine:2-oxoglutarate aminotransferase (rxn03445_c0), EC 2.6.1.52
   2-Oxoglutarate + 4-(Phosphonooxy)-threonine <-> L-Glutamate + 2-Oxo-3-hydroxy-4-phosphobutanoate  (cytosol_0)
   Genes: Aliivibrio_sp._A23_bc67__testmultiplegenomes.RAST.CDS.2118

8. NAD-dependent threonine 4-phosphate dehydrogenase (rxn03951_c0), EC 1.1.1.262
   NAD + 4-(Phosphonooxy)-threonine <-> NADH + H+ + 2-Amino-3-oxo-4-phosphonooxybutyrate  (cytosol_0)
   Genes: Aliivibrio_sp._A23_bc67__testmultiplegenomes.RAST.CDS.2768

9. O-Phospho-4-hydroxy-L-threonine phospho-lyase (adding water) (rxn03446_c0), EC 4.2.3.1
   H2O + 4-(Phosphonooxy)-threonine -> Phosphate + 4-Hydroxy-L-threonine  (cytosol_0)
   Genes: Aliivibrio_sp._A23_bc67__testmultiplegenomes.RAST.CDS.683

10. ATP pyridoxine 5 phosphotransferase (rxn01396_c0), EC 2.7.1.-, 2.7.1.35
   ATP + Pyridoxol -> ADP + H+ + Pyridoxine phosphate  (cytosol_0)
   Genes: Aliivibrio_sp._A23_bc67__testmultiplegenomes.RAST.CDS.742

11. ATP:pyridoxal 5'-phosphotransferase (rxn01807_c0), EC 2.7.1.35
   ATP + PM -> ADP + H+ + Pyridoxamine phosphate  (cytosol_0)
   Genes: Aliivibrio_sp._A23_bc67__testmultiplegenomes.RAST.CDS.742

12. Pyridoxamine-5'-phosphate:oxygen oxidoreductase (deaminating) (rxn00208_c0), EC 1.4.3.5
   H2O + O2 + Pyridoxamine phosphate -> NH3 + Pyridoxal phosphate + H2O2  (cytosol_0)
   Genes: Aliivibrio_sp._A23_bc67__testmultiplegenomes.RAST.CDS.3664